DTTP biosynthesis in Croceicoccus marinus

Class: Pyrimidine metabolism. Proteins placed by automatic annotation (unreviewed entries).

Member: thymidylate synthase (EC 2.1.1.45). Genes: thyA (A9D14_05030, A0A1Z1FEL6)
  dUMP + (6R)-5,10-methylene-5,6,7,8-tetrahydrofolate = 7,8-dihydrofolate + dTMP [RHEA:12104]
